Organism: Phyllostachys edulis
Source: MapMan bin assignment (PLAZA 5.0)

Genes assigned to this bin (2):
- PH02Gene35379
- PH02Gene39039

MapMan bin: RNA processing > pre-mRNA splicing > U2-type-intron-specific major spliceosome > U2 small nuclear ribonucleoprotein particle (snRNP) > splicing factor 3B complex > component SF3B5
Identifier: 16.2.1.2.4.5
Parent bin: RNA processing > pre-mRNA splicing > U2-type-intron-specific major spliceosome > U2 small nuclear ribonucleoprotein particle (snRNP) > splicing factor 3B complex
